Nitrotoluene degradation - Microbacterium oxydans
KEGG pathway moy00633
Organism: Microbacterium oxydans (Prokaryotes > Bacteria > Actinomycetota > Microbacterium)
Derived from the reference map by orthology, which does not show that the pathway is active here.
Class: Metabolism > Xenobiotics biodegradation and metabolism

Reactions:
* Trinitrotoluene => 4-Hydroxylamino-2,6-dinitrotoluene. Trinitrotoluene + 2 NADPH + 2 H+ <=> 4-Hydroxylamino-2,6-dinitrotoluene + 2 NADP+ + H2O (R08014, EC 1.-.-.-). Catalysed by N-ethylmaleimide reductase: nemA (CVS54_03167).
* Trinitrotoluene => 4-Hydroxylamino-2,6-dinitrotoluene. Trinitrotoluene + 2 NADH + 2 H+ <=> 4-Hydroxylamino-2,6-dinitrotoluene + 2 NAD+ + H2O (R08017, EC 1.-.-.-). Catalysed by N-ethylmaleimide reductase: nemA.
* Trinitrotoluene => 2-Hydroxylamino-4,6-dinitrotoluene. Trinitrotoluene + 2 NADH + 2 H+ <=> 2-Hydroxylamino-4,6-dinitrotoluene + 2 NAD+ + H2O (R08042, EC 1.-.-.-). Catalysed by N-ethylmaleimide reductase: nemA.
